N10-formyl-tetrahydrofolate biosynthesis in Enterocloster clostridioformis
Subsystem of YL32 (AGStecher/OMM12-Resource), a genome-scale metabolic model of Enterocloster clostridioformis. It holds 15 reactions and 7 genes.

1. 5-Methyltetrahydrofolate:L-homocysteine S-methyltransferase, EC 2.1.1.13
   Homocysteine + 5-Methyltetrahydrofolate => L-Methionine + Tetrahydrofolate  (cytosol)
   Genes: QQQ99913_1

2. 5,6,7,8-Tetrahydrofolate:NAD+ oxidoreductase, EC 1.5.1.3, 1.5.1.4
   NAD + Tetrahydrofolate <=> H+ + NADH + Dihydrofolate  (cytosol)
   Genes: QQR00338_1 or QQR02332_1 or QQR02497_1

3. 5,6,7,8-Tetrahydrofolate:NADP+ oxidoreductase, EC 1.5.1.3, 1.5.1.4
   NADP + Tetrahydrofolate <=> H+ + NADPH + Dihydrofolate  (cytosol)
   Genes: QQR00338_1 or QQR02332_1 or QQR02497_1

4. Dihydrofolate:NAD+ oxidoreductase, EC 1.5.1.3, 1.5.1.4
   NAD + Dihydrofolate <=> H+ + NADH + Folate  (cytosol)
   Genes: QQR00338_1 or QQR02332_1 or QQR02497_1

5. Dihydrofolate:NADP+ oxidoreductase, EC 1.5.1.3, 1.5.1.4
   H+ + NADPH + Folate => NADP + Dihydrofolate  (cytosol)
   Genes: QQR00338_1 or QQR02332_1 or QQR02497_1

6. 5,6,7,8-tetrahydrofolate:NADP+ oxidoreductase, EC 1.5.1.3, 1.5.1.4
   2 H+ + 2 NADPH + Folate => 2 NADP + Tetrahydrofolate  (cytosol)
   Genes: QQR00338_1 or QQR02332_1 or QQR02497_1

7. 5,10-Methylenetetrahydrofolate:glycine hydroxymethyltransferase, EC 2.1.2.1
   H2O + Glycine + 5-10-Methylenetetrahydrofolate <=> L-Serine + Tetrahydrofolate  (cytosol)
   Genes: QQR02556_1

8. 5,10-methylenetetrahydromethanopterin:glycine hydroxymethyltransferase, EC 2.1.2.1
   L-Serine + H4MPT => H2O + Glycine + 5,10-Methylenetetrahydromethanopterin  (cytosol)
   Genes: QQR02556_1 Closed in the default model.

9. TMDSf, EC 2.1.1.45
   5-10-Methylenetetrahydrofolate + dUMP + FMNH2 <=> H+ + FMN + Tetrahydrofolate + dTMP  (cytosol)
   Genes: QQR02147_1

10. 5,6,7,8-Tetrahydrofolate:NAD+ oxidoreductase, EC 1.5.1.3, 1.5.1.4
   2 H+ + 2 NADH + Folate => 2 NAD + Tetrahydrofolate  (cytosol)
   Genes: QQR00338_1 or QQR02332_1 or QQR02497_1

11. 5,10-methylenetetrahydrofolate:NADP+ oxidoreductase, EC 1.5.1.5
   NADP + 5-10-Methylenetetrahydrofolate <=> NADPH + 5-10-Methenyltetrahydrofolate  (cytosol)
   Genes: QQQ99163_1

12. 5,10-Methenyltetrahydrofolate 5-hydrolase(decyclizing), EC 3.5.4.9
   H2O + 5-10-Methenyltetrahydrofolate <=> H+ + 10-Formyltetrahydrofolate  (cytosol)
   Genes: QQQ99163_1

13. 5,10-Methylenetetrahydrofolate:dUMP C-methyltransferase, EC 2.1.1.45
   5-10-Methylenetetrahydrofolate + dUMP => Dihydrofolate + dTMP  (cytosol)
   Genes: QQR02147_1

14. 5-Formyltetrahydrofolate cyclo-ligase (ADP-forming), EC 6.3.3.2
   ATP + 5-Formyltetrahydrofolate => Phosphate + ADP + 5-10-Methenyltetrahydrofolate  (cytosol)

15. 5-methyltetrahydropteroyltri-L-glutamate:L-selenohomocysteine Se-methyltransferase, EC 2.1.1.13
   5-Methyltetrahydropteroyltri-L-glutamate + Selenohomocysteine <=> Tetrahydropteroyltri-L-glutamate + Selenomethionine  (cytosol)
   Genes: QQQ99913_1